One carbon pool by folate - Janibacter terrae
KEGG pathway jtr00670
Organism: Janibacter terrae (Prokaryotes > Bacteria > Actinomycetota > Janibacter)
Derived from the reference map by orthology, which does not show that the pathway is active here.
Only part of this genome's gene assignments is listed here.
Class: Metabolism > Metabolism of cofactors and vitamins

Methionine degradation (module M00035, partly present):
1) L-Methionine => S-Adenosyl-L-methionine. Orthophosphate + Diphosphate + S-Adenosyl-L-methionine <=> ATP + L-Methionine + H2O (R00177, EC 2.5.1.6). Catalysed by S-adenosylmethionine synthetase: metK (V3C34_11760).
2) S-Adenosyl-L-methionine => S-Adenosyl-L-homocysteine. S-Adenosyl-L-methionine + DNA cytosine <=> S-Adenosyl-L-homocysteine + 5-Methylcytosine in DNA (R04858, EC 2.1.1.37). Catalysed by DNA (cytosine-5)-methyltransferase 1: dcm (V3C34_14700).
3) S-Adenosyl-L-homocysteine => L-Homocysteine. S-Adenosyl-L-homocysteine + H2O <=> Adenosine + L-Homocysteine (R00192, EC 3.13.2.1). Catalysed by adenosylhomocysteinase: ahcY (V3C34_14900).
4) L-Serine + L-Homocysteine => L-Cystathionine. Reaction R01290.

Further reactions:
Tetrahydrofolate <=> 5,10-Methylenetetrahydrofolate. 5,10-Methylenetetrahydrofolate + Glycine + H2O <=> Tetrahydrofolate + L-Serine (R00945, EC 2.1.2.1). Catalysed by glycine hydroxymethyltransferase: glyA (V3C34_07205).
5-Methyltetrahydrofolate <=> Tetrahydrofolate. 5-Methyltetrahydrofolate + L-Homocysteine <=> Tetrahydrofolate + L-Methionine (R00946, EC 2.1.1.13). Catalysed by 5-methyltetrahydrofolate--homocysteine methyltransferase: metH (V3C34_10970).
Tetrahydrofolate <=> 5,10-Methylenetetrahydrofolate. [Protein]-S8-aminomethyldihydrolipoyllysine + Tetrahydrofolate <=> Dihydrolipoylprotein + 5,10-Methylenetetrahydrofolate + Ammonia (R04125, EC 2.1.2.10). Catalysed by glycine cleavage system T protein (aminomethyltransferase): gcvT (V3C34_09510).
Dihydrofolate <=> Tetrahydrofolate. Tetrahydrofolate + NAD+ <=> Dihydrofolate + NADH + H+ (R00936, EC 1.5.1.3). Catalysed by dihydrofolate reductase: V3C34_13350.
Dihydrofolate <=> Tetrahydrofolate. Tetrahydrofolate + NADP+ <=> Dihydrofolate + NADPH + H+ (R00939, EC 1.5.1.3). Catalysed by dihydrofolate reductase: V3C34_13350.
5,10-Methenyltetrahydrofolate => Folinic acid. Folinic acid <=> 5,10-Methenyltetrahydrofolate + H2O (R02300, EC 2.1.2.10). Catalysed by glycine cleavage system T protein (aminomethyltransferase): gcvT.
5,10-Methenyltetrahydrofolate => Tetrahydrofolate. 5'-Phosphoribosylglycinamide + 5,10-Methenyltetrahydrofolate + H2O <=> 5'-Phosphoribosyl-N-formylglycinamide + Tetrahydrofolate (R04326, EC 2.1.2.2). Catalysed by phosphoribosylglycinamide formyltransferase 1: purN (V3C34_15465).
10-Formyltetrahydrofolate => Tetrahydrofolate. 10-Formyltetrahydrofolate + H2O <=> Formate + Tetrahydrofolate (R00944, EC 3.5.1.10). Catalysed by formyltetrahydrofolate deformylase: purU (V3C34_07975).
10-Formyltetrahydrofolate <=> Tetrahydrofolate. 10-Formyltetrahydrofolate + 5'-Phosphoribosylglycinamide <=> Tetrahydrofolate + 5'-Phosphoribosyl-N-formylglycinamide (R04325, EC 2.1.2.2). Catalysed by phosphoribosylglycinamide formyltransferase 1: purN.
10-Formyltetrahydrofolate <=> Tetrahydrofolate. 10-Formyltetrahydrofolate + 1-(5'-Phosphoribosyl)-5-amino-4-imidazolecarboxamide <=> Tetrahydrofolate + 1-(5'-Phosphoribosyl)-5-formamido-4-imidazolecarboxamide (R04560, EC 2.1.2.3). Catalysed by phosphoribosylaminoimidazolecarboxamide formyltransferase / IMP cyclohydrolase: purH (V3C34_15460).
Folate => Tetrahydrofolate. Tetrahydrofolate + 2 NAD+ <=> Folate + 2 NADH + 2 H+ (R00937, EC 1.5.1.3). Catalysed by dihydrofolate reductase: V3C34_13350.
Folate => Tetrahydrofolate. Tetrahydrofolate + 2 NADP+ <=> Folate + 2 NADPH + 2 H+ (R00940, EC 1.5.1.3). Catalysed by dihydrofolate reductase: V3C34_13350.
Folate <=> Dihydrofolate. Dihydrofolate + NAD+ <=> Folate + NADH + H+ (R02235, EC 1.5.1.3). Catalysed by dihydrofolate reductase: V3C34_13350.
Folate <=> Dihydrofolate. Dihydrofolate + NADP+ <=> Folate + NADPH + H+ (R02236, EC 1.5.1.3). Catalysed by dihydrofolate reductase: V3C34_13350.

Other genes on the map:
gcvP (V3C34_10645): glycine cleavage system P protein (glycine dehydrogenase) [K00281; EC 1.4.4.2]
lpdA (V3C34_09500): dihydrolipoyl dehydrogenase [K00382; EC 1.8.1.4]
lpdA (V3C34_13430): dihydrolipoyl dehydrogenase [K00382; EC 1.8.1.4]
gcvH (V3C34_10620): glycine cleavage system H protein [K02437]

Modules complete in this genome:
Glycine cleavage system (M00621)
